Membrane Lipid Metabolism in Martelella mediterranea DSM 17316 MACL11
Subsystem of EMBL GEMs Martelella mediterranea DSM 17316 MACL11, a genome-scale metabolic model of Martelella mediterranea DSM 17316 MACL11. It holds 55 reactions and 45 genes.
The model file names no subsystems; reactions are grouped by the subsystem or pathway that their identifiers have in BiGG, VMH, KEGG or MetaCyc, so a group may be only a fragment of its pathway.

1. Acyl-CoA dehydrogenase (butanoyl-CoA) (ACOAD1f), EC 1.3.99.3
   Butanoyl-CoA + Flavin adenine dinucleotide oxidized <-> Crotonoyl-CoA + Flavin adenine dinucleotide reduced  (cytosol)
   Genes: WP_018062942.1 or WP_018064584.1 or WP_018066293.1 or WP_018066681.1 or WP_026173327.1

2. 3-hydroxyacyl-CoA dehydratase (3-hydroxybutanoyl-CoA) (ECOAH1), EC 4.2.1.55
   (S)-3-Hydroxybutanoyl-CoA <-> Crotonoyl-CoA + H2O  (cytosol)
   Genes: WP_018062941.1 or WP_018063382.1 or WP_018063907.1 or WP_018064029.1 or WP_018066278.1 or WP_018066669.1 or WP_018067271.1 or WP_018067282.1

3. Acyl-CoA dehydrogenase (hexanoyl-CoA) (ACOAD2f), EC 1.3.99.3
   Flavin adenine dinucleotide oxidized + Hexanoyl-CoA (n-C6:0CoA) <-> Flavin adenine dinucleotide reduced + Trans-Hex-2-enoyl-CoA  (cytosol)
   Genes: WP_018062942.1 or WP_018064584.1 or WP_018066293.1 or WP_018066681.1 or WP_026173327.1

4. 3-hydroxyacyl-CoA dehydratase (3-hydroxyhexanoyl-CoA) (ECOAH2), EC 4.2.1.74
   (S)-3-Hydroxyhexanoyl-CoA <-> H2O + Trans-Hex-2-enoyl-CoA  (cytosol)
   Genes: WP_018063382.1 or WP_018063907.1 or WP_018064029.1 or WP_018064577.1 or WP_018066278.1 or WP_018066669.1 or WP_018067271.1 or WP_018067282.1

5. Acyl-CoA dehydrogenase (octanoyl-CoA) (ACOAD3f), EC 1.3.99.3
   Flavin adenine dinucleotide oxidized + Octanoyl-CoA (n-C8:0CoA) <-> Flavin adenine dinucleotide reduced + Trans-Oct-2-enoyl-CoA  (cytosol)
   Genes: WP_018062942.1 or WP_018064584.1 or WP_018066681.1 or WP_026173327.1

6. 3-hydroxyacyl-CoA dehydratase (3-hydroxyoctanoyl-CoA) (ECOAH3), EC 4.2.1.74
   (S)-3-Hydroxyoctanoyl-CoA <-> H2O + Trans-Oct-2-enoyl-CoA  (cytosol)
   Genes: WP_018063382.1 or WP_018063907.1 or WP_018064029.1 or WP_018064577.1 or WP_018066278.1 or WP_018066669.1 or WP_018067271.1 or WP_018067282.1

7. Acyl-CoA dehydrogenase (dodecanoyl-CoA) (ACOAD5f), EC 1.3.99.3
   Dodecanoyl-CoA (n-C12:0CoA) + Flavin adenine dinucleotide oxidized -> Trans-Dodec-2-enoyl-CoA + Flavin adenine dinucleotide reduced  (cytosol)
   Genes: WP_018062942.1 or WP_018064584.1 or WP_018066681.1 or WP_026173327.1

8. 3-hydroxyacyl-CoA dehydratase (3-hydroxydodecanoyl-CoA) (ECOAH5), EC 4.2.1.74
   (S)-3-Hydroxydodecanoyl-CoA <-> Trans-Dodec-2-enoyl-CoA + H2O  (cytosol)
   Genes: WP_018063382.1 or WP_018063907.1 or WP_018064029.1 or WP_018066278.1 or WP_018066669.1 or WP_018067271.1 or WP_018067282.1

9. Acyl-CoA dehydrogenase (tetradecanoyl-CoA) (ACOAD6f), EC 1.3.99.3
   Flavin adenine dinucleotide oxidized + Tetradecanoyl-CoA (n-C14:0CoA) <-> Flavin adenine dinucleotide reduced + Trans-Tetradec-2-enoyl-CoA  (cytosol)
   Genes: WP_018062942.1 or WP_018064584.1 or WP_018066681.1 or WP_026173327.1

10. 3-cis-2-trans-enoyl-CoA isomerase (CTECOAI6), EC 5.3.3.8
   Tetradecenoyl-CoA (n-C14:1CoA) <-> Trans-Tetradec-2-enoyl-CoA  (cytosol)
   Genes: WP_018063382.1 or WP_018063907.1 or WP_018064029.1 or WP_018066278.1 or WP_018066669.1 or WP_018067282.1

11. 3-hydroxyacyl-CoA dehydratase (3-hydroxytetradecanoyl-CoA) (ECOAH6), EC 4.2.1.74
   (S)-3-Hydroxytetradecanoyl-CoA <-> H2O + Trans-Tetradec-2-enoyl-CoA  (cytosol)
   Genes: WP_018063382.1 or WP_018063907.1 or WP_018064029.1 or WP_018064577.1 or WP_018066278.1 or WP_018066669.1 or WP_018067271.1 or WP_018067282.1

12. Acyl-CoA dehydrogenase (octadecanoyl-CoA) (ACOAD8f)
   Flavin adenine dinucleotide oxidized + Stearoyl-CoA (n-C18:0CoA) <-> Flavin adenine dinucleotide reduced + Trans-Octadec-2-enoyl-CoA  (cytosol)
   Genes: WP_018062942.1 or WP_018064584.1 or WP_018066681.1 or WP_026173327.1

13. 3-cis-2-trans-enoyl-CoA isomerase (CTECOAI8), EC 5.3.3.8
   Octadecenoyl-CoA (n-C18:1CoA) <-> Trans-Octadec-2-enoyl-CoA  (cytosol)
   Genes: WP_018063382.1 or WP_018063907.1 or WP_018064029.1 or WP_018066278.1 or WP_018066669.1 or WP_018067282.1

14. 3-hydroxyacyl-CoA dehydratase (3-hydroxyoctadecanoyl-CoA) (ECOAH8), EC 4.2.1.134
   (S)-3-Hydroxyoctadecanoyl-CoA <-> H2O + Trans-Octadec-2-enoyl-CoA  (cytosol)
   Genes: WP_018063382.1 or WP_018063907.1 or WP_018064029.1 or WP_018066278.1 or WP_018066669.1 or WP_018067271.1 or WP_018067282.1

15. 3-cis-2-trans-enoyl-CoA isomerase (CTECOAI7), EC 5.3.3.8
   Hexadecenoyl-CoA (n-C16:1CoA) <-> Trans-Hexadec-2-enoyl-CoA  (cytosol)
   Genes: WP_018063382.1 or WP_018063907.1 or WP_018064029.1 or WP_018066278.1 or WP_018066669.1 or WP_018067282.1

16. Acyl-CoA dehydrogenase (hexadecanoyl-CoA) (ACOAD7f), EC 1.3.99.3
   Flavin adenine dinucleotide oxidized + Palmitoyl-CoA (n-C16:0CoA) <-> Flavin adenine dinucleotide reduced + Trans-Hexadec-2-enoyl-CoA  (cytosol)
   Genes: WP_018062942.1 or WP_018064584.1 or WP_018066681.1 or WP_026173327.1

17. 3-hydroxyacyl-CoA dehydratase (3-hydroxyhexadecanoyl-CoA) (ECOAH7), EC 4.2.1.74
   (S)-3-Hydroxyhexadecanoyl-CoA <-> H2O + Trans-Hexadec-2-enoyl-CoA  (cytosol)
   Genes: WP_018063382.1 or WP_018063907.1 or WP_018064029.1 or WP_018064577.1 or WP_018066278.1 or WP_018066669.1 or WP_018067271.1 or WP_018067282.1

18. Acetyl-CoA C-acetyltransferase (ACACT1r), EC 2.3.1.9
   2 Acetyl-CoA <-> Acetoacetyl-CoA + Coenzyme A  (cytosol)
   Genes: WP_018063934.1 or WP_018065416.1 or WP_018065513.1 or WP_018066021.1 or WP_018066292.1 or WP_018067242.1 or WP_026173945.1

19. 3-hydroxyacyl-CoA dehydrogenase (acetoacetyl-CoA) (HACD1), EC 1.1.1.35
   Acetoacetyl-CoA + H+ + Nicotinamide adenine dinucleotide - reduced <-> (S)-3-Hydroxybutanoyl-CoA + Nicotinamide adenine dinucleotide  (cytosol)
   Genes: WP_018063440.1 or WP_018063907.1 or WP_018064805.1 or WP_018067271.1

20. 3-hydroxyacyl-CoA dehydrogenase (acetoacetyl-CoA) (HACD1i), EC 1.1.1.35
   (S)-3-Hydroxybutanoyl-CoA + Nicotinamide adenine dinucleotide -> Acetoacetyl-CoA + H+ + Nicotinamide adenine dinucleotide - reduced  (cytosol)
   Genes: WP_018062941.1 or WP_018063907.1 or WP_018066287.1 or WP_018067271.1

21. 3-ketoacyl-CoA thiolase (KAT1), EC 2.3.1.9
   Acetoacetyl-CoA + Coenzyme A -> 2 Acetyl-CoA  (cytosol)
   Genes: WP_018063934.1 or WP_018066292.1 or WP_018066294.1

22. Acetyl-CoA C-acyltransferase (butanoyl-CoA) (r) (ACACT2r), EC 2.3.1.9
   Acetyl-CoA + Butanoyl-CoA <-> 3-Oxohexanoyl-CoA + Coenzyme A  (cytosol)
   Genes: WP_018063934.1 or WP_018066292.1 or WP_026173945.1

23. 3-hydroxyacyl-CoA dehydrogenase (3-oxohexanoyl-CoA) (HACD2), EC 1.1.1.35
   3-Oxohexanoyl-CoA + H+ + Nicotinamide adenine dinucleotide - reduced <-> (S)-3-Hydroxyhexanoyl-CoA + Nicotinamide adenine dinucleotide  (cytosol)
   Genes: WP_018063440.1 or WP_018063907.1 or WP_018063933.1 or WP_018064805.1 or WP_018067271.1

24. 3-hydroxyacyl-CoA dehydrogenase (3-oxohexanoyl-CoA) (HACD2i), EC 1.1.1.35
   (S)-3-Hydroxyhexanoyl-CoA + Nicotinamide adenine dinucleotide -> 3-Oxohexanoyl-CoA + H+ + Nicotinamide adenine dinucleotide - reduced  (cytosol)
   Genes: WP_018063907.1 or WP_018066287.1 or WP_018067271.1

25. Acetyl-CoA C-acyltransferase (hexanoyl-CoA) (r) (ACACT3r), EC 2.3.1.9
   Acetyl-CoA + Hexanoyl-CoA (n-C6:0CoA) <-> 3-Oxooctanoyl-CoA + Coenzyme A  (cytosol)
   Genes: WP_018063934.1 or WP_018066292.1

26. 3-hydroxyacyl-CoA dehydrogenase (3-oxooctanoyl-CoA) (HACD3), EC 1.1.1.35
   3-Oxooctanoyl-CoA + H+ + Nicotinamide adenine dinucleotide - reduced <-> (S)-3-Hydroxyoctanoyl-CoA + Nicotinamide adenine dinucleotide  (cytosol)
   Genes: WP_018063440.1 or WP_018063907.1 or WP_018063933.1 or WP_018064805.1 or WP_018067271.1

27. 3-hydroxyacyl-CoA dehydrogenase (3-oxooctanoyl-CoA) (HACD3i), EC 1.1.1.35
   (S)-3-Hydroxyoctanoyl-CoA + Nicotinamide adenine dinucleotide -> 3-Oxooctanoyl-CoA + H+ + Nicotinamide adenine dinucleotide - reduced  (cytosol)
   Genes: WP_018063907.1 or WP_018066287.1 or WP_018067271.1

28. Acetyl-CoA C-acyltransferase (octanoyl-CoA) (r) (ACACT4r), EC 2.3.1.9
   Acetyl-CoA + Octanoyl-CoA (n-C8:0CoA) <-> 3-Oxodecanoyl-CoA + Coenzyme A  (cytosol)
   Genes: WP_018063934.1 or WP_018066292.1

29. 3-hydroxyacyl-CoA dehydrogenase (3-oxodecanoyl-CoA) (HACD4), EC 1.1.1.35
   3-Oxodecanoyl-CoA + H+ + Nicotinamide adenine dinucleotide - reduced <-> (S)-3-Hydroxydecanoyl-CoA + Nicotinamide adenine dinucleotide  (cytosol)
   Genes: WP_018063440.1 or WP_018063907.1 or WP_018063933.1 or WP_018064805.1 or WP_018067271.1

30. 3-hydroxyacyl-CoA dehydratase (3-hydroxydecanoyl-CoA) (ECOAH4), EC 4.2.1.74
   (S)-3-Hydroxydecanoyl-CoA <-> Trans-Dec-2-enoyl-CoA + H2O  (cytosol)
   Genes: WP_018063382.1 or WP_018063907.1 or WP_018064029.1 or WP_018064577.1 or WP_018066278.1 or WP_018066669.1 or WP_018067271.1 or WP_018067282.1

31. Acyl-CoA dehydrogenase (decanoyl-CoA) (ACOAD4f), EC 1.3.99.3
   Decanoyl-CoA (n-C10:0CoA) + Flavin adenine dinucleotide oxidized <-> Trans-Dec-2-enoyl-CoA + Flavin adenine dinucleotide reduced  (cytosol)
   Genes: WP_018062942.1 or WP_018064584.1 or WP_018066681.1 or WP_026173327.1

32. 3-hydroxyacyl-CoA dehydrogenase (3-oxodecanoyl-CoA) (HACD4i), EC 1.1.1.35
   (S)-3-Hydroxydecanoyl-CoA + Nicotinamide adenine dinucleotide -> 3-Oxodecanoyl-CoA + H+ + Nicotinamide adenine dinucleotide - reduced  (cytosol)
   Genes: WP_018063907.1 or WP_018066287.1 or WP_018067271.1

33. Acetyl-CoA C-acyltransferase (dodecanoyl-CoA) (r) (ACACT6r), EC 2.3.1.9
   Acetyl-CoA + Dodecanoyl-CoA (n-C12:0CoA) <-> 3-Oxotetradecanoyl-CoA + Coenzyme A  (cytosol)
   Genes: WP_018063934.1 or WP_018066292.1

34. 3-hydroxyacyl-CoA dehydrogenase (3-oxotetradecanoyl-CoA) (HACD6), EC 1.1.1.35
   3-Oxotetradecanoyl-CoA + H+ + Nicotinamide adenine dinucleotide - reduced <-> (S)-3-Hydroxytetradecanoyl-CoA + Nicotinamide adenine dinucleotide  (cytosol)
   Genes: WP_018063440.1 or WP_018063907.1 or WP_018063933.1 or WP_018064805.1 or WP_018067271.1

35. 3-hydroxyacyl-CoA dehydrogenase (3-oxotetradecanoyl-CoA) (HACD6i), EC 1.1.1.35
   (S)-3-Hydroxytetradecanoyl-CoA + Nicotinamide adenine dinucleotide -> 3-Oxotetradecanoyl-CoA + H+ + Nicotinamide adenine dinucleotide - reduced  (cytosol)
   Genes: WP_018063907.1 or WP_018066287.1 or WP_018067271.1

36. Acetyl-CoA C-acyltransferase (tetradecanoyl-CoA) (r) (ACACT7r), EC 2.3.1.9
   Acetyl-CoA + Tetradecanoyl-CoA (n-C14:0CoA) <-> 3-Oxohexadecanoyl-CoA + Coenzyme A  (cytosol)
   Genes: WP_018063934.1 or WP_018066292.1

37. 3-hydroxyacyl-CoA dehydrogenase (3-oxohexadecanoyl-CoA) (HACD7), EC 1.1.1.35
   3-Oxohexadecanoyl-CoA + H+ + Nicotinamide adenine dinucleotide - reduced <-> (S)-3-Hydroxyhexadecanoyl-CoA + Nicotinamide adenine dinucleotide  (cytosol)
   Genes: WP_018063440.1 or WP_018063907.1 or WP_018063933.1 or WP_018064805.1 or WP_018067271.1

38. 3-hydroxyacyl-CoA dehydrogenase (3-oxohexadecanoyl-CoA) (HACD7i), EC 1.1.1.35
   (S)-3-Hydroxyhexadecanoyl-CoA + Nicotinamide adenine dinucleotide -> 3-Oxohexadecanoyl-CoA + H+ + Nicotinamide adenine dinucleotide - reduced  (cytosol)
   Genes: WP_018063907.1 or WP_018066287.1 or WP_018067271.1

39. Acetyl-CoA acyltransferase (hexadecanoyl-CoA), (r) (ACACT8r)
   3-Oxooctadecanoyl-CoA + Coenzyme A <-> Acetyl-CoA + Palmitoyl-CoA (n-C16:0CoA)  (cytosol)
   Genes: WP_018063934.1 or WP_018066292.1

40. Acetyl-CoA carboxylase (ACCOAC), EC 6.4.1.2
   Acetyl-CoA + ATP + Bicarbonate -> ADP + H+ + Malonyl-CoA + Phosphate  (cytosol)
   Genes: WP_018062769.1 and WP_018063631.1 and WP_018063632.1 and WP_026173959.1

41. Malonyl-CoA-ACP transacylase (MCOATA), EC 2.3.1.86
   Acyl carrier protein + Malonyl-CoA <-> Coenzyme A + Malonyl-[acyl-carrier protein]  (cytosol)
   Genes: WP_018062984.1 or WP_018067353.1 or WP_026173860.1 or (WP_018062984.1 and WP_018062986.1)

42. Fatty acid biosynthesis (n-C12:0) (C120SN)
   Acetoacetyl-ACP + 14 H+ + 4 Malonyl-[acyl-carrier protein] + 10 Nicotinamide adenine dinucleotide phosphate - reduced -> 4 Acyl carrier protein + 4 CO2 + Dodecanoyl-ACP (n-C12:0ACP) + 5 H2O + 10 Nicotinamide adenine dinucleotide phosphate  (cytosol)
   Genes: (WP_018062985.1 and WP_018062987.1 and WP_018064540.1 and WP_018064542.1) or (WP_018062985.1 and WP_018064540.1 and WP_018064542.1 and WP_026173427.1)

43. Acetyl-CoA ACP transacylase (ACOATA), EC 2.3.1.86
   Acyl carrier protein + Acetyl-CoA <-> Acetyl-ACP + Coenzyme A  (cytosol)
   Genes: WP_018062789.1 or WP_018062987.1 or WP_026173427.1 or (WP_018062789.1 and WP_018062986.1)

44. Beta-ketoacyl-ACP synthase (KAS14), EC 2.3.1.86
   Acetyl-ACP + H+ + Malonyl-[acyl-carrier protein] -> Acyl carrier protein + Acetoacetyl-ACP + CO2  (cytosol)
   Genes: WP_018062789.1 or WP_018062987.1 or WP_018063120.1 or WP_018066532.1 or WP_026173427.1

45. Fatty acid biosynthesis (n-C14:0) (C140SN)
   Acetoacetyl-ACP + 17 H+ + 5 Malonyl-[acyl-carrier protein] + 12 Nicotinamide adenine dinucleotide phosphate - reduced -> 5 Acyl carrier protein + 5 CO2 + 6 H2O + Myristoyl-ACP (n-C14:0ACP) + 12 Nicotinamide adenine dinucleotide phosphate  (cytosol)
   Genes: (WP_018062985.1 and WP_018062987.1 and WP_018064540.1 and WP_018064542.1) or (WP_018062985.1 and WP_018064540.1 and WP_018064542.1 and WP_026173427.1) or (WP_018063120.1 and WP_018063740.1 and WP_018064162.1 and WP_018066536.1)

46. Fatty acid biosynthesis (n-C16:0) (C160SN)
   Acetoacetyl-ACP + 20 H+ + 6 Malonyl-[acyl-carrier protein] + 14 Nicotinamide adenine dinucleotide phosphate - reduced -> 6 Acyl carrier protein + 6 CO2 + 7 H2O + 14 Nicotinamide adenine dinucleotide phosphate + Palmitoyl-ACP (n-C16:0ACP)  (cytosol)
   Genes: (WP_018062985.1 and WP_018062987.1 and WP_018064540.1 and WP_018064542.1) or (WP_018062985.1 and WP_018064540.1 and WP_018064542.1 and WP_026173427.1) or (WP_018063120.1 and WP_018063740.1 and WP_018064162.1 and WP_018066536.1)

47. Fatty acid biosynthesis (n-C18:1) (C181SN)
   Acetoacetyl-ACP + 22 H+ + 7 Malonyl-[acyl-carrier protein] + 15 Nicotinamide adenine dinucleotide phosphate - reduced -> 7 Acyl carrier protein + 7 CO2 + 8 H2O + 15 Nicotinamide adenine dinucleotide phosphate + Cis-octadec-11-enoyl-[acyl-carrier protein] (n-C18:1)  (cytosol)
   Genes: WP_018063120.1 and WP_018063740.1 and WP_018064162.1 and WP_018066536.1

48. 3-hydroxy-myristoyl-ACP synthesis (KAS16)
   Dodecanoyl-ACP (n-C12:0ACP) + 2 H+ + Malonyl-[acyl-carrier protein] + Nicotinamide adenine dinucleotide phosphate - reduced -> (R)-3-Hydroxytetradecanoyl-[acyl-carrier protein] + Acyl carrier protein + CO2 + Nicotinamide adenine dinucleotide phosphate  (cytosol)
   Genes: (WP_018062985.1 and WP_018062987.1) or (WP_018062985.1 and WP_026173427.1)

49. Beta-ketoacyl-ACP synthase (2) (KAS15), EC 2.3.1.180
   Acetyl-CoA + H+ + Malonyl-[acyl-carrier protein] -> Acetoacetyl-ACP + CO2 + Coenzyme A  (cytosol)
   Genes: WP_018062789.1 or WP_018062987.1

50. Malonyl-ACP decarboxylase (MACPD), EC 4.1.1.87
   H+ + Malonyl-[acyl-carrier protein] -> Acetyl-ACP + CO2  (cytosol)
   Genes: WP_018062789.1 or WP_018062987.1 or WP_018066532.1 or WP_026173427.1

51. Acetyl-CoA C-acyltransferase (decanoyl-CoA) (r) (ACACT5r), EC 2.3.1.9
   3-Oxododecanoyl-CoA + Coenzyme A -> Acetyl-CoA + Decanoyl-CoA (n-C10:0CoA)  (cytosol)
   Genes: WP_018063934.1 or WP_018066292.1

52. 3-hydroxyacyl-CoA dehydrogenase (3-oxododecanoyl-CoA) (HACD5), EC 1.1.1.35
   3-Oxododecanoyl-CoA + H+ + Nicotinamide adenine dinucleotide - reduced <-> (S)-3-Hydroxydodecanoyl-CoA + Nicotinamide adenine dinucleotide  (cytosol)
   Genes: WP_018063440.1 or WP_018063907.1 or WP_018063933.1 or WP_018064805.1 or WP_018067271.1

53. 3-hydroxyacyl-CoA dehydrogenase (3-oxododecanoyl-CoA) (HACD5i), EC 1.1.1.35
   (S)-3-Hydroxydodecanoyl-CoA + Nicotinamide adenine dinucleotide -> 3-Oxododecanoyl-CoA + H+ + Nicotinamide adenine dinucleotide - reduced  (cytosol)
   Genes: WP_018063907.1 or WP_018066287.1 or WP_018067271.1

54. 3-hydroxyacyl-CoA dehydrogenase (3-oxooctadecanoyl-CoA), peroxisomal (HACD8), EC 1.1.1.35
   3-Oxooctadecanoyl-CoA + H+ + Nicotinamide adenine dinucleotide - reduced <-> (S)-3-Hydroxyoctadecanoyl-CoA + Nicotinamide adenine dinucleotide  (cytosol)
   Genes: WP_018063440.1 or WP_018063907.1 or WP_018064805.1 or WP_018067271.1

55. 3-hydroxyacyl-CoA dehydrogenase (3-oxooctadecanoyl-CoA) (HACD8i), EC 1.1.1.35
   (S)-3-Hydroxyoctadecanoyl-CoA + Nicotinamide adenine dinucleotide -> 3-Oxooctadecanoyl-CoA + H+ + Nicotinamide adenine dinucleotide - reduced  (cytosol)
   Genes: WP_018063907.1 or WP_018067271.1

Genes: WP_018063934.1, WP_018065416.1, WP_018065513.1, WP_018066021.1, WP_018066292.1, WP_018067242.1, WP_026173945.1, WP_018062769.1, WP_018063631.1, WP_018063632.1, WP_026173959.1, WP_018062942.1, WP_018064584.1, WP_018066293.1, WP_018066681.1, WP_026173327.1, WP_018062789.1, WP_018062987.1, WP_026173427.1, WP_018062986.1, WP_018062985.1, WP_018064540.1, WP_018064542.1, WP_018063120.1, WP_018063740.1, WP_018064162.1, WP_018066536.1, WP_018063382.1, WP_018063907.1, WP_018064029.1, WP_018066278.1, WP_018066669.1, WP_018067282.1, WP_018062941.1, WP_018067271.1, WP_018064577.1, WP_018063440.1, WP_018064805.1, WP_018066287.1, WP_018063933.1, WP_018066532.1, WP_018066294.1, WP_018062984.1, WP_018067353.1, WP_026173860.1